# ABC transporters - Alkaliphilus oremlandii
KEGG pathway aoe02010
Organism: Alkaliphilus oremlandii (Prokaryotes > Bacteria > Clostridia > Alkaliphilus)
Projected from a reference pathway through KEGG orthologs, so not all of it need apply to this organism.
Class: Environmental Information Processing > Membrane transport

The ATP-binding cassette (ABC) transporters form one of the largest known protein families, and are widespread in bacteria, archaea, and eukaryotes. They couple ATP hydrolysis to active transport of a wide variety of substrates such as ions, sugars, lipids, sterols, peptides, proteins, and drugs. The structure of a prokaryotic ABC transporter usually consists of three components; typically two integral membrane proteins each having six transmembrane segments, two peripheral proteins that bind and hydrolyze ATP, and a periplasmic (or lipoprotein) substrate-binding protein. Many of the genes for the three components form operons as in fact observed in many bacterial and archaeal genomes. On the other hand, in a typical eukaryotic ABC transporter, the membrane spanning protein and the ATP-binding protein are fused, forming a multi-domain protein with the membrane-spanning domain (MSD) and the nucleotide-binding domain (NBD).

## Interactions and regulation (reference wiring, genes placed by orthology)
Key: -> activation, -| inhibition, => induced expression, =| repressed expression, --- binding, -+- dissociation, ..> indirect effect, -/- lost interaction, ... state change.
Orthophosphate is linked to the complex of Clos_1119 [pstB]/Clos_0269 [pstB] + Clos_1118 [pstA]/Clos_0268 [pstA] + Clos_1117 [pstC]/Clos_0267 [pstC] + Clos_1116 [pstS]/Clos_0266 [pstS] (relation type not given)
Tungstate is linked to the complex of Clos_2215 [tupC] + Clos_2216 [tupB] + Clos_2434 [tupA] (relation type not given)
Alkanesulfonate is linked to the complex of Clos_0304 [ssuB] + Clos_0303 [ssuC] + Clos_0302 [ssuA] (relation type not given)
Spermidine/Putrescine is linked to the complex of Clos_2540 [potA] + Clos_2539 [potB] + Clos_2538 [potC] + Clos_2537 [potD] (relation type not given)
Molybdate is linked to the complex of Clos_2282 [modC] + Clos_2283 [modB] + Clos_2284 [modA] (relation type not given)
L-Arginine/L-Lysine/L-Histidine is linked to the complex of Clos_0183 [artP] + Clos_0184 [artQ] + Clos_0185 [artR] (relation type not given)
Betaine/Choline/L-Proline is linked to the complex of Clos_2021 [proV] + Clos_2020 [proW] + Clos_2019 [proX] (relation type not given)
L-Lysine is linked to the complex of Clos_0724 [lysY] + Clos_0723 [lysX2] + Clos_0722 [lysX1] (relation type not given)
L-Valine/L-Leucine/L-Isoleucine is linked to the complex of Clos_2498 [livF] + Clos_2499 [livG] + Clos_2500 [livM] + Clos_2501 [livH] + Clos_2502 [livK] (relation type not given)
Bacitracin is linked to the complex of Clos_2082 [braD] + Clos_2081 [braE] (relation type not given)
D-Methionine is linked to the complex of Clos_0125 [metN] + Clos_0126 [metI] + Clos_0544 [metQ] (relation type not given)
Oligopeptide is linked to Clos_2160 [oppB] (relation type not given)
Coelichelin/Fe-enterobactin is linked to the complex of Clos_2431 [fagD] + Clos_2430 [fepD] + Clos_2428 [fepC] + Clos_2429 [fepG] (relation type not given)
Adenosine/Inosine/Uridine is linked to the complex of Clos_0961 [bmpA]/Clos_2380 [bmpA] + Clos_2377 [nupC]/Clos_0966 [nupC] + Clos_0964 [nupA]/Clos_2379 [nupA] + Clos_2378 [nupB]/Clos_0965 [nupB] (relation type not given)
Zinc cation is linked to the complex of Clos_2135 [znuC] + Clos_2134 [znuB] + Clos_2136 [znuA] (relation type not given)
Cobalt ion is linked to the complex of Clos_1013 [cbiQ] + Clos_1011 [cbiM] + Clos_1014 [cbiO] + Clos_1012 [cbiN] (relation type not given)
Nickel is linked to the complex of Clos_1013 [cbiQ] + Clos_1011 [cbiM] + Clos_1014 [cbiO] (relation type not given)
Biotin is linked to Clos_1730 [bioY] (relation type not given)
Biotin is linked to the complex of Clos_0525 [ecfT] + Clos_0523 [ecfA1] + Clos_1730 [bioY] + Clos_0524 [ecfA2] (relation type not given)

## Genes
Clos_2434: extracellular solute-binding protein family 1 [K05772]
Clos_2216: binding-protein-dependent transport systems inner membrane component [K05773]
Clos_2215: ABC transporter related [K06857; EC 7.3.2.6]
Clos_0302: ABC-type nitrate/sulfonate/bicarbonate transport systems, periplasmic components [K15553]
Clos_0303: binding-protein-dependent transport systems inner membrane component [K15554]
Clos_0304: ABC transporter related [K15555; EC 7.6.2.14]
Clos_2284: molybdenum ABC transporter, periplasmic molybdate-binding protein [K02020]
Clos_2283: molybdate ABC transporter, inner membrane subunit [K02018]
Clos_2282: ABC transporter related [K02017; EC 7.3.2.5]
Clos_2537: extracellular solute-binding protein family 1 [K11069]
Clos_2538: Ornithine carbamoyltransferase [K11070]
Clos_2539: binding-protein-dependent transport systems inner membrane component [K11071]
Clos_2540: spermidine/putrescine ABC transporter ATPase subunit [K11072; EC 7.6.2.11]
Clos_2019: Substrate-binding region of ABC-type glycine betaine transport system [K02002]
Clos_2020: binding-protein-dependent transport systems inner membrane component [K02001]
Clos_2021: glycine betaine/L-proline ABC transporter, ATPase subunit [K02000; EC 7.6.2.9]
Clos_0961: basic membrane lipoprotein [K07335]
Clos_2380: basic membrane lipoprotein [K07335]
Clos_2378: inner-membrane translocator [K23535]
Clos_0965: inner-membrane translocator [K23535]
Clos_2377: inner-membrane translocator [K23536]
Clos_0966: inner-membrane translocator [K23536]
Clos_0964: ABC transporter related [K23537]
Clos_2379: ABC transporter related [K23537]
Clos_1116: phosphate binding protein [K02040]
Clos_0266: phosphate binding protein [K02040]
Clos_1117: phosphate ABC transporter, inner membrane subunit PstC [K02037]
Clos_0267: phosphate ABC transporter, inner membrane subunit PstC [K02037]
Clos_1118: phosphate ABC transporter, inner membrane subunit PstA [K02038]
Clos_0268: phosphate ABC transporter, inner membrane subunit PstA [K02038]
Clos_1119: phosphate ABC transporter, ATPase subunit [K02036; EC 7.3.2.1]
Clos_0269: phosphate ABC transporter, ATPase subunit [K02036; EC 7.3.2.1]
Clos_0183: extracellular solute-binding protein family 3 [K23059]
Clos_0184: polar amino acid ABC transporter, inner membrane subunit [K17077]
Clos_0185: ABC transporter related [K23060; EC 7.4.2.1]
Clos_0722: extracellular solute-binding protein family 3 [K17073]
Clos_0723: polar amino acid ABC transporter, inner membrane subunit [K17074]
Clos_0724: ABC transporter related [K17076]
Clos_2502: Extracellular ligand-binding receptor [K01999]
Clos_2501: inner-membrane translocator [K01997]
Clos_2500: inner-membrane translocator [K01998]
Clos_2499: ABC transporter related [K01995]
Clos_2498: ABC transporter related [K01996]
Clos_0544: NLPA lipoprotein [K02073]
Clos_0126: binding-protein-dependent transport systems inner membrane component [K02072]
Clos_0125: ABC transporter related [K02071]
Clos_2160: binding-protein-dependent transport systems inner membrane component [K15581]
Clos_2431: periplasmic binding protein [K25286]
Clos_2430: transport system permease protein [K23186]
Clos_2429: transport system permease protein [K23187]
Clos_2428: ABC transporter related [K23188; EC 7.2.2.17, 7.2.2.-]
Clos_2136: periplasmic solute binding protein [K09815]
Clos_2134: ABC-3 protein [K09816]
Clos_2135: ABC transporter related [K09817; EC 7.2.2.20]
Clos_1012: cobalt transport protein [K02009]
Clos_1011: cobalamin biosynthesis protein CbiM [K02007]
Clos_1013: cobalt ABC transporter, inner membrane subunit CbiQ [K02008]
Clos_1014: cobalt ABC transporter, ATPase subunit [K02006]
Clos_1730: BioY protein [K03523]
Clos_0525: cobalt transport protein [K16785]
Clos_0523: ABC transporter related [K16786; EC 7.-.-.-]
Clos_0524: ABC transporter related [K16787; EC 7.-.-.-]
Clos_2081: protein of unknown function DUF214 [K19084]
Clos_2082: ABC transporter related [K19083]
Clos_2261: protein of unknown function DUF214 [K09811]
Clos_0661: protein of unknown function DUF214 [K09811]
Clos_2262: cell division ATP-binding protein FtsE [K09812]
Clos_0660: ABC transporter related [K09812]
Clos_0684: ABC transporter related [K14698; EC 7.-.-.-]
Clos_0685: ABC transporter related [K14699; EC 7.-.-.-]
Clos_1181: ABC transporter related [K18889]
Clos_1180: ABC transporter related [K18890]
Clos_0821: ABC transporter related [K18887]
Clos_2678: ABC transporter related [K18887]
Clos_0820: ABC transporter related [K18888]
Clos_2677: ABC transporter related [K18888]
Clos_0945: ABC transporter related [K18231]
